Organism: Brassica oleracea
Source: MapMan bin assignment (PLAZA 5.0)

Genes assigned to this bin (14):
BolC2t10182H, BolC8t51461H, BolSC55t61217H, BolC3t15243H, BolC6t38026H, BolC4t24545H, BolC1t01152H, BolC9t54544H, BolC8t52934H, BolC9t56333H, BolC3t14441H, BolC7t46341H, BolC4t23391H, BolC9t53007H

MapMan bin: Redox homeostasis > enzymatic reactive oxygen scavenging > glutathione peroxidase
Identifier: 10.2.3
Parent bin: Redox homeostasis > enzymatic reactive oxygen scavenging
